GMP biosynthesis via salvage pathway in Ketogulonicigenium robustum

Class: Purine metabolism. Proteins placed by automatic annotation (unreviewed entries).

Sub-pathway: GMP from guanine
Step 1 of 1: hypoxanthine phosphoribosyltransferase (EC 2.4.2.8); xanthine phosphoribosyltransferase (EC 2.4.2.22). Genes: gpt (BVG79_00871, A0A1W6NYJ4)
  IMP + diphosphate = hypoxanthine + 5-phospho-alpha-D-ribose 1-diphosphate [RHEA:17973]
  GMP + diphosphate = guanine + 5-phospho-alpha-D-ribose 1-diphosphate [RHEA:25424]
  XMP + diphosphate = xanthine + 5-phospho-alpha-D-ribose 1-diphosphate [RHEA:10800]
